Carbohydrate-active enzymes of one genome, by CAZy family (locus or protein name [GenBank protein]).
Glycoside Hydrolases (GH) in 53 proteins; GlycosylTransferases (GT) in 20 proteins; Carbohydrate Esterases (CE) in 3 proteins; Auxiliary Activitys (AA) in 1 proteins; Carbohydrate-Binding Modules (CBM) in 10 proteins

GH1 (11): AUZ28_09510 [ALU83595.1]; AUZ28_09015 [ALU83500.1]; AUZ28_11305 [ALU83944.1]; AUZ28_09070 [ALU83511.1]; AUZ28_07680 [ALU83258.1]; AUZ28_10480 [ALU83782.1]; AUZ28_12210 [ALU84116.1]; AUZ28_09270 [ALU83550.1]; AUZ28_09215 [ALU83539.1]; AUZ28_07110 [ALU83147.1]; AUZ28_07160 [ALU83157.1]
GH3 (2): AUZ28_07200 [ALU83165.1]; AUZ28_01765 [ALU82145.1]
GH4 (2): AUZ28_10215 [ALU83729.1]; AUZ28_10290 [ALU83744.1]
GH13 (7): AUZ28_08990 [ALU83495.1]; AUZ28_06980 [ALU83121.1]; AUZ28_14125 [ALU84488.1]; AUZ28_08540 [ALU83422.1]; AUZ28_07505 [ALU83225.1]; AUZ28_08985 [ALU83494.1]; AUZ28_11915 [ALU84064.1]
GH18 (1): AUZ28_02545 [ALU82297.1]
GH18+CBM5 (1): AUZ28_08150 [ALU83351.1]
GH23 (1): AUZ28_11200 [ALU83923.1]
GH31 (2): AUZ28_08530 [ALU83420.1]; AUZ28_08535 [ALU83421.1]
GH31+CBM35 (1): AUZ28_05470 [ALU82837.1]
GH31+CBM35+CBM35+CBM61 (1): AUZ28_05460 [ALU82835.1]
GH38 (5): AUZ28_03210 [ALU82426.1]; AUZ28_09790 [ALU83649.1]; AUZ28_09655 [ALU84680.1]; AUZ28_06975 [ALU83120.1]; AUZ28_03205 [ALU82425.1]
GH65 (2): AUZ28_07470 [ALU83218.1]; AUZ28_03755 [ALU82532.1]
GH73 (6): AUZ28_04190 [ALU82609.1]; AUZ28_13640 [ALU84394.1]; AUZ28_14915 [ALU84707.1]; AUZ28_13645 [ALU84395.1]; AUZ28_13010 [ALU84271.1]; AUZ28_06250 [ALU82977.1]
GH73+CBM50+CBM50+CBM50+CBM50 (1): AUZ28_06760 (MurA) [ALU83078.1]
GH76 (1): AUZ28_11455 [ALU83973.1]
GH94 (1): AUZ28_01760 [ALU82144.1]
GH125 (2): AUZ28_11435 [ALU83969.1]; AUZ28_03200 [ALU82424.1]
GH126 (1): AUZ28_02700 [ALU82327.1]
GH130 (1): AUZ28_11925 [ALU84066.1]
GH140 (1): AUZ28_12810 [ALU84232.1]
GH170 (1): AUZ28_01710 [ALU82134.1]
GHnc (1): AUZ28_13995 [ALU84462.1]
GT2 (8): AUZ28_10070 [ALU83702.1]; AUZ28_13085 [ALU84286.1]; AUZ28_11055 [ALU83895.1]; AUZ28_12285 [ALU84131.1]; AUZ28_10255 [ALU83737.1]; AUZ28_13030 [ALU84275.1]; AUZ28_13080 [ALU84285.1]; AUZ28_05995 [ALU82936.1]
GT4 (2): AUZ28_06020 [ALU82941.1]; AUZ28_06015 [ALU82940.1]
GT26 (1): AUZ28_05850 [ALU82908.1]
GT28 (1): AUZ28_03315 [ALU82447.1]
GT51 (2): AUZ28_04320 [ALU82633.1]; AUZ28_02595 [ALU82307.1]
GT108 (1): AUZ28_11920 [ALU84065.1]
GT119 (5): AUZ28_12985 [ALU84266.1]; AUZ28_06740 [ALU83074.1]; AUZ28_05375 [ALU82818.1]; AUZ28_06735 [ALU83073.1]; AUZ28_05380 [ALU82819.1]
CE4 (1): AUZ28_09720 [ALU83635.1]
CE9 (2): AUZ28_12405 [ALU84154.1]; AUZ28_03690 [ALU82519.1]
AA10+CBM5+CBM5 (1): AUZ28_05580 [ALU82857.1]
CBM34+GH13 (1): AUZ28_03780 [ALU82536.1]
CBM50 (1): AUZ28_02840 [ALU82354.1]
CBM50+CBM50 (2): AUZ28_05855 [ALU82909.1]; AUZ28_10520 [ALU83789.1]

Name of this entry: Listeria monocytogenes Lm N1546.